Chorismate biosynthesis in Dyella telluris

Class: Metabolic intermediate biosynthesis. Proteins placed by automatic annotation (unreviewed entries).

Sub-pathway: chorismate from D-erythrose 4-phosphate and phosphoenolpyruvate
Step 1 of 7: 3-deoxy-7-phosphoheptulonate synthase (EC 2.5.1.54). Genes: H8F01_04315 (A0A7G8Q6G9)
  D-erythrose 4-phosphate + phosphoenolpyruvate + H2O = 7-phospho-2-dehydro-3-deoxy-D-arabino-heptonate + phosphate [RHEA:14717]
Step 2 of 7: 3-dehydroquinate synthase (EC 4.2.3.4). Genes: aroB (H8F01_05595, A0A7G8Q751)
  7-phospho-2-dehydro-3-deoxy-D-arabino-heptonate = 3-dehydroquinate + phosphate [RHEA:21968]
Step 3 of 7: 3-dehydroquinate dehydratase (EC 4.2.1.10). Genes: aroQ (H8F01_07600, A0A7G8Q858), H8F01_08545 (A0A7G8Q8N3)
  3-dehydroquinate = 3-dehydroshikimate + H2O [RHEA:21096]
Step 4 of 7: shikimate dehydrogenase (NADP(+)) (EC 1.1.1.25). Genes: aroE (H8F01_09880, A0A7G8Q9C6)
  shikimate + NADP(+) = 3-dehydroshikimate + NADPH + H(+) [RHEA:17737]
Step 5 of 7: shikimate kinase (EC 2.7.1.71). Genes: aroK (H8F01_05590, A0A7G8Q750)
  shikimate + ATP = 3-phosphoshikimate + ADP + H(+) [RHEA:13121]
Step 6 of 7: 3-phosphoshikimate 1-carboxyvinyltransferase (EC 2.5.1.19). Genes: aroA (H8F01_18970, A0A7G8Q2V9)
  3-phosphoshikimate + phosphoenolpyruvate = 5-O-(1-carboxyvinyl)-3-phosphoshikimate + phosphate [RHEA:21256]
Step 7 of 7: chorismate synthase (EC 4.2.3.5). Genes: aroC (H8F01_01720, A0A7G8Q563)
  5-O-(1-carboxyvinyl)-3-phosphoshikimate = chorismate + phosphate [RHEA:21020]
